Menaquinone biosynthesis in Samsonia erythrinae

Class: Quinol/quinone metabolism. Proteins placed by automatic annotation (unreviewed entries).

Sub-pathway: menaquinol from 1,4-dihydroxy-2-naphthoate
Step 1 of 2: 1,4-dihydroxy-2-naphthoate polyprenyltransferase (EC 2.5.1.74). Genes: menA (EDC54_11223, A0A4R3VJH2)
  an all-trans-polyprenyl diphosphate + 1,4-dihydroxy-2-naphthoate + H(+) = a 2-demethylmenaquinol + CO2 + diphosphate [RHEA:26478]
Step 2 of 2: demethylmenaquinone methyltransferase (EC 2.1.1.163); 2-methoxy-6-polyprenyl-1,4-benzoquinol methylase (EC 2.1.1.201). Genes: ubiE (EDC54_11640, A0A4R3VEY3)
  a 2-demethylmenaquinol + S-adenosyl-L-methionine = a menaquinol + S-adenosyl-L-homocysteine + H(+) [RHEA:42640]
  a 2-methoxy-6-(all-trans-polyprenyl)benzene-1,4-diol + S-adenosyl-L-methionine = a 5-methoxy-2-methyl-3-(all-trans-polyprenyl)benzene-1,4-diol + S-adenosyl-L-homocysteine + H(+) [RHEA:28286]

Not placed at a step:
Member: o-succinylbenzoate synthase (EC 4.2.1.113). Genes: menC (EDC54_101313, A0A4R3VP31)
  (1R,6R)-6-hydroxy-2-succinyl-cyclohexa-2,4-diene-1-carboxylate = 2-succinylbenzoate + H2O [RHEA:10196]
Member: isochorismate synthase (EC 5.4.4.2). Genes: menF (EDC54_101309, A0A4R3VTL1)
  chorismate = isochorismate [RHEA:18985]
Member: 2-succinyl-5-enolpyruvyl-6-hydroxy-3-cyclohexene-1-carboxylic-acid synthase (EC 2.2.1.9). Genes: menD (EDC54_101310, A0A4R3VSH7)
  isochorismate + 2-oxoglutarate + H(+) = 5-enolpyruvoyl-6-hydroxy-2-succinyl-cyclohex-3-ene-1-carboxylate + CO2 [RHEA:25593]
Member: 2-succinyl-6-hydroxy-2,4-cyclohexadiene-1-carboxylate synthase (EC 4.2.99.20). Genes: menH (EDC54_101311, A0A4R3VU97)
  5-enolpyruvoyl-6-hydroxy-2-succinyl-cyclohex-3-ene-1-carboxylate = (1R,6R)-6-hydroxy-2-succinyl-cyclohexa-2,4-diene-1-carboxylate + pyruvate [RHEA:25597]
Member: 1,4-dihydroxy-2-naphthoyl-CoA hydrolase (EC 3.1.2.28). Genes: menI (EDC54_105203, A0A4R3VNV0)
  1,4-dihydroxy-2-naphthoyl-CoA + H2O = 1,4-dihydroxy-2-naphthoate + CoA + H(+) [RHEA:26309]
Member: 1,4-dihydroxy-2-naphthoyl-CoA synthase (EC 4.1.3.36). Genes: menB (EDC54_101312, A0A4R3VVR4)
  2-succinylbenzoyl-CoA + H(+) = 1,4-dihydroxy-2-naphthoyl-CoA + H2O [RHEA:26562]
Other members. Genes: EDC54_10549 (A0A4R3VNG2)
